Organism: Streptomyces rubrolavendulae. Proteins placed by automatic annotation (unreviewed entries).

Sub-pathway: L-alanine and anthranilate from L-kynurenine
Step 1 of 1: kynureninase (EC 3.7.1.3). Genes: kynU (A4G23_02956, A0A1D8G3R4)
  L-kynurenine + H2O = anthranilate + L-alanine + H(+) [RHEA:16813]
  3-hydroxy-L-kynurenine + H2O = 3-hydroxyanthranilate + L-alanine + H(+) [RHEA:25143]

Pathway: L-kynurenine degradation (amino-acid degradation) in Streptomyces rubrolavendulae.
